EMBL GEMs Aliterella atlantica CENA595: Terpenoid backbone biosynthesis
Organism: Aliterella atlantica CENA595
3 reactions and 2 genes.
The model file names no subsystems; reactions are grouped by the subsystem or pathway that their identifiers have in BiGG, VMH, KEGG or MetaCyc, so a group may be only a fragment of its pathway.

reaction | equation | compartment | EC | gene rule | PMID
MECDPDH_syn: 2C-methyl-D-erythritol 2,4 cyclodiphosphate dehydratase | 2-C-methyl-D-erythritol 2,4-cyclodiphosphate + NADPH → 1-hydroxy-2-methyl-2-(E)-butenyl 4-diphosphate + H2O + NADP+ | cytosol | - | WP_045055030.1 | -
DMPPS_syn: 1-hydroxy-2-methyl-2-(E)-butenyl 4-diphosphate reductase (dmpp) | H+ + 1-hydroxy-2-methyl-2-(E)-butenyl 4-diphosphate + NADPH → Dimethylallyl diphosphate + H2O + NADP+ | cytosol | 1.17.1.2 | WP_045054085.1 | -
IPDPS_syn: 1-hydroxy-2-methyl-2-(E)-butenyl 4-diphosphate reductase (ipdp) | H+ + 1-hydroxy-2-methyl-2-(E)-butenyl 4-diphosphate + NADPH → H2O + Isopentenyl diphosphate + NADP+ | cytosol | 1.17.1.2 | WP_045054085.1 | -